# Riboflavin metabolism - Mesomycoplasma flocculare
KEGG pathway mfq00740
Organism: Mesomycoplasma flocculare (Prokaryotes > Bacteria > Mycoplasmatota > Mesomycoplasma)
Derived from the reference map by orthology, which does not show that the pathway is active here.
Class: Metabolism > Metabolism of cofactors and vitamins

[Reactions]
Riboflavin => FMN. ATP + Riboflavin <=> ADP + FMN (R00549, EC 2.7.1.26). Catalysed by riboflavin kinase / FMN adenylyltransferase: MYF_01990.
FMN => FAD. ATP + FMN <=> Diphosphate + FAD (R00161, EC 2.7.7.2). Catalysed by riboflavin kinase / FMN adenylyltransferase: MYF_01990.
